Pathway: Pentose phosphate pathway - Arthrobacter jinronghuae
KEGG pathway ajr00030
Organism: Arthrobacter jinronghuae (Prokaryotes > Bacteria > Actinomycetota > Arthrobacter)
Genes are placed on KEGG's reference pathway by orthology. The organism may not use every step.
Class: Metabolism > Carbohydrate metabolism

The pentose phosphate pathway is a process of glucose turnover that produces NADPH as reducing equivalents and pentoses as essential parts of nucleotides. There are two different phases in the pathway. One is irreversible oxidative phase in which glucose-6P is converted to ribulose-5P by oxidative decarboxylation, and NADPH is generated. The other is reversible non-oxidative phase in which phosphorylated sugars are interconverted to generate xylulose-5P, ribulose-5P, and ribose-5P. Phosphoribosyl pyrophosphate (PRPP) formed from ribose-5P is an activated compound used in the biosynthesis of histidine and purine/pyrimidine nucleotides. This pathway map also shows the Entner-Doudoroff pathway where 6-P-gluconate is dehydrated and then cleaved into pyruvate and glyceraldehyde-3P.

[Pentose phosphate pathway (Pentose phosphate cycle) (module M00004, complete in this genome)]
1. beta-D-Glucose 6-phosphate => D-Glucono-1,5-lactone 6-phosphate. beta-D-Glucose 6-phosphate + NADP+ <=> D-Glucono-1,5-lactone 6-phosphate + NADPH + H+ (R02736, EC 1.1.1.363, 1.1.1.49). Catalysed by glucose-6-phosphate 1-dehydrogenase: zwf (N2K98_08965). Alternatively: beta-D-Glucose 6-phosphate + NAD+ <=> D-Glucono-1,5-lactone 6-phosphate + NADH + H+ (R10907, EC 1.1.1.363). Catalysed by glucose-6-phosphate 1-dehydrogenase: zwf.
2. D-Glucono-1,5-lactone 6-phosphate => 6-Phospho-D-gluconate. D-Glucono-1,5-lactone 6-phosphate + H2O <=> 6-Phospho-D-gluconate (R02035, EC 3.1.1.31). Catalysed by 6-phosphogluconolactonase: pgl (N2K98_08955).
3. 6-Phospho-D-gluconate => D-Ribulose 5-phosphate. 6-Phospho-D-gluconate + NADP+ <=> D-Ribulose 5-phosphate + CO2 + NADPH + H+ (R01528, EC 1.1.1.44). Catalysed by 6-phosphogluconate dehydrogenase: gndA (N2K98_10840). Alternatively: 6-Phospho-D-gluconate + NAD+ <=> D-Ribulose 5-phosphate + CO2 + NADH + H+ (R10221, EC 1.1.1.343). Catalysed by 6-phosphogluconate dehydrogenase: gndA.
4. D-Ribulose 5-phosphate <=> D-Xylulose 5-phosphate (R01529, EC 5.1.3.1). Catalysed by ribulose-phosphate 3-epimerase: rpe (N2K98_07725).
5. From the product of step 3: D-Ribulose 5-phosphate <=> D-Ribose 5-phosphate. D-Ribose 5-phosphate <=> D-Ribulose 5-phosphate (R01056, EC 5.3.1.6). Catalysed by ribose 5-phosphate isomerase B: N2K98_09690, N2K98_10655.
6. D-Ribose 5-phosphate + D-Xylulose 5-phosphate <=> Sedoheptulose 7-phosphate + D-Glyceraldehyde 3-phosphate. Sedoheptulose 7-phosphate + D-Glyceraldehyde 3-phosphate <=> D-Ribose 5-phosphate + D-Xylulose 5-phosphate (R01641, EC 2.2.1.1). Catalysed by transketolase: tkt (N2K98_08980).
7. Sedoheptulose 7-phosphate + D-Glyceraldehyde 3-phosphate <=> D-Erythrose 4-phosphate + D-Fructose 6-phosphate (R08575, EC 2.2.1.2). Catalysed by transaldolase: tal (N2K98_08975).
8. D-Erythrose 4-phosphate + D-Xylulose 5-phosphate <=> D-Fructose 6-phosphate + D-Glyceraldehyde 3-phosphate. D-Fructose 6-phosphate + D-Glyceraldehyde 3-phosphate <=> D-Erythrose 4-phosphate + D-Xylulose 5-phosphate (R01067, EC 2.2.1.1). Catalysed by transketolase: tkt.
9. D-Fructose 6-phosphate <=> alpha-D-Glucose 6-phosphate. alpha-D-Glucose 6-phosphate <=> D-Fructose 6-phosphate (R13199, EC 5.3.1.9). Catalysed by glucose-6-phosphate isomerase: N2K98_08970.
10. alpha-D-Glucose 6-phosphate <=> beta-D-Glucose 6-phosphate (R02739, EC 5.3.1.9). Catalysed by glucose-6-phosphate isomerase: N2K98_08970.

[Formaldehyde assimilation, ribulose monophosphate pathway (module M00345, partly present)]
1. D-Ribulose 5-phosphate + Formaldehyde <=> D-arabino-Hex-3-ulose 6-phosphate. Reaction R05338. No gene is listed for this step.
2. D-arabino-Hex-3-ulose 6-phosphate <=> D-Fructose 6-phosphate (R05339, EC 5.3.1.27). Catalysed by 6-phospho-3-hexuloisomerase: N2K98_09680.
3. D-Fructose 6-phosphate => D-Fructose 1,6-bisphosphate. ATP + D-Fructose 6-phosphate <=> ADP + D-Fructose 1,6-bisphosphate (R00756, EC 2.7.1.11). Catalysed by ATP-dependent phosphofructokinase / diphosphate-dependent phosphofructokinase: N2K98_13565.
4. D-Fructose 1,6-bisphosphate <=> D-Glyceraldehyde 3-phosphate. D-Fructose 1,6-bisphosphate <=> Glycerone phosphate + D-Glyceraldehyde 3-phosphate (R01068, EC 4.1.2.13). Catalysed by fructose-bisphosphate aldolase, class II: fbaA (N2K98_00850), N2K98_06555.

[Further reactions]
- 2-Dehydro-3-deoxy-6-phospho-D-gluconate <=> D-Glyceraldehyde 3-phosphate + Pyruvate (R05605, EC 4.1.2.14). Catalysed by 2-dehydro-3-deoxyphosphogluconate aldolase / (4S)-4-hydroxy-2-oxoglutarate aldolase: N2K98_03300, N2K98_05260, N2K98_13120.
- D-Ribose 5-phosphate <=> 5-Phospho-alpha-D-ribose 1-diphosphate. ATP + D-Ribose 5-phosphate <=> AMP + 5-Phospho-alpha-D-ribose 1-diphosphate (R01049, EC 2.7.6.1). Catalysed by ribose-phosphate pyrophosphokinase: N2K98_04685, N2K98_10390.
- 2-Dehydro-3-deoxy-D-gluconate => 2-Dehydro-3-deoxy-6-phospho-D-gluconate. ATP + 2-Dehydro-3-deoxy-D-gluconate <=> ADP + 2-Dehydro-3-deoxy-6-phospho-D-gluconate (R01541, EC 2.7.1.45). Catalysed by 2-dehydro-3-deoxygluconokinase: N2K98_03295, N2K98_13115.
- D-Xylulose 5-phosphate => D-Glyceraldehyde 3-phosphate. D-Xylulose 5-phosphate + Orthophosphate <=> Acetyl phosphate + D-Glyceraldehyde 3-phosphate + H2O (R01621, EC 4.1.2.9). Catalysed by xylulose-5-phosphate/fructose-6-phosphate phosphoketolase: N2K98_00250.
- D-Fructose 6-phosphate <=> D-Fructose 1,6-bisphosphate. Diphosphate + D-Fructose 6-phosphate <=> Orthophosphate + D-Fructose 1,6-bisphosphate (R00764, EC 2.7.1.90). Catalysed by ATP-dependent phosphofructokinase / diphosphate-dependent phosphofructokinase: N2K98_13565.
- D-Fructose 1,6-bisphosphate => D-Fructose 6-phosphate. D-Fructose 1,6-bisphosphate + H2O <=> D-Fructose 6-phosphate + Orthophosphate (R00762, EC 3.1.3.11). Catalysed by fructose-1,6-bisphosphatase II: glpX (N2K98_04505).
- alpha-D-Glucose 6-phosphate <=> beta-D-Fructose 6-phosphate (R02740, EC 5.3.1.9). Catalysed by glucose-6-phosphate isomerase: N2K98_08970.
- D-Gluconic acid => 6-Phospho-D-gluconate. ATP + D-Gluconic acid <=> ADP + 6-Phospho-D-gluconate (R01737, EC 2.7.1.12). Catalysed by gluconokinase: N2K98_00155.
- D-Glucono-1,5-lactone => D-Gluconic acid. D-Glucono-1,5-lactone + H2O <=> D-Gluconic acid (R01519, EC 3.1.1.17). Catalysed by gluconolactonase: N2K98_15480.
- D-Ribose <=> D-Ribose 5-phosphate. ATP + D-Ribose <=> ADP + D-Ribose 5-phosphate (R01051, EC 2.7.1.15). Catalysed by ribokinase: N2K98_02470, rbsK (N2K98_03800).
- alpha-D-Ribose 1-phosphate <=> D-Ribose 5-phosphate (R01057, EC 5.4.2.2). Catalysed by phosphoglucomutase: pgm (N2K98_00345).
- 2-Deoxy-D-ribose 5-phosphate <=> D-Glyceraldehyde 3-phosphate. 2-Deoxy-D-ribose 5-phosphate <=> D-Glyceraldehyde 3-phosphate + Acetaldehyde (R01066, EC 4.1.2.4). Catalysed by deoxyribose-phosphate aldolase: deoC (N2K98_03785), deoC (N2K98_04965).
- Deoxyribose <=> 2-Deoxy-D-ribose 5-phosphate. 2-Deoxy-D-ribose 5-phosphate + ADP <=> Deoxyribose + ATP (R02750, EC 2.7.1.15, 2.7.1.229). Catalysed by ribokinase: N2K98_02470, rbsK.

[Other genes on the map]
- N2K98_15455: glucose 1-dehydrogenase [K22969; EC 1.1.1.47]

[Compounds on the reference map, across all species]
Pyruvate; D-Glucose; D-Fructose 6-phosphate; D-Ribose 5-phosphate; D-Glyceraldehyde 3-phosphate; 5-Phospho-alpha-D-ribose 1-diphosphate; D-Ribose; 3-Phospho-D-glycerate; D-Glucono-1,5-lactone; D-Ribulose 5-phosphate; 2-Dehydro-3-deoxy-D-gluconate; beta-D-Glucose; D-Xylulose 5-phosphate; D-Gluconic acid; D-Glycerate; D-Erythrose 4-phosphate; 6-Phospho-D-gluconate; D-Fructose 1,6-bisphosphate; D-Glyceraldehyde; alpha-D-Ribose 1-phosphate; 2-Phospho-D-glycerate; alpha-D-Glucose 6-phosphate; 2-Deoxy-D-ribose 1-phosphate; 2-Deoxy-D-ribose 5-phosphate; D-Ribose 1,5-bisphosphate; beta-D-Glucose 6-phosphate; D-Ribulose 1,5-bisphosphate; 6-Phospho-2-dehydro-D-gluconate; D-Glucono-1,5-lactone 6-phosphate; Deoxyribose; Sedoheptulose; 2-Amino-2-deoxy-D-gluconate; 2-Dehydro-3-deoxy-6-phospho-D-gluconate; Sedoheptulose 7-phosphate; D-arabino-Hex-3-ulose 6-phosphate; 2-Keto-D-gluconic acid; D-Glucosaminate-6-phosphate

[Modules complete in this genome]
- Glucuronate degradation, glucuronate => pyruvate + glyceraldehyde-3P (M00061)
- Pentose phosphate pathway (Pentose phosphate cycle) (M00004)
- PRPP biosynthesis, ribose-5P => PRPP (M00005)
- Pentose phosphate pathway, oxidative phase, glucose-6P => ribulose-5P (M00006)
- Pentose phosphate pathway, non-oxidative phase, fructose-6P => ribose-5P (M00007)

[Related pathways]
- Glycolysis / Gluconeogenesis; Pentose and glucuronate interconversions; Galactose metabolism; Purine metabolism; Pyrimidine metabolism; Histidine metabolism; Glyoxylate and dicarboxylate metabolism; Vitamin B6 metabolism
